Pathway: Neuroactive ligand signaling - Mus musculus (house mouse)
KEGG pathway mmu04082
Organism: Mus musculus (house mouse) (Eukaryotes > Animals > Mammals > Rodents)
Class: Environmental Information Processing > Signaling molecules and interaction

Neuroactive ligand signaling is a process where receptors and ligands on the cell membrane initiate intracellular signaling pathways. It plays a crucial role in the development of various brain disorders.

Interactions and regulation
- L-Glutamate is linked to Grm5/Grm1, Grm2 group (Grm2, Grm3, Grm6, Grm7, Grm8, Grm4), Grin1 group (Grin1, Grin2a, Grin2b, Grin2c, Grin2d, Grin3b, Grin3a), Gria1 group (Gria1, Gria2, Gria4, Gria3), Grik4 group (Grik4, Grik1, Grik2, Grik3, Grik5) and Slc1a1 group (Slc1a1, Slc1a2, Slc1a3, Slc1a6, Slc1a7) (relation type not given).
- Grm5/Grm1 activates Gnaq and Gnas.
- Gnaq activates Plcb1 group (Plcb1, Plcb2, Plcb3, Plcb4).
- Plcb1 group is linked to Prkca/Prkcb/Prkcg via Diacylglycerol.
- Gnas activates Adcy4 group (Adcy4, Adcy3, Adcy6, Adcy7, Adcy8, Adcy9, Adcy2, Adcy5, Adcy1).
- Adcy4 group is linked to Prkaca/Prkacb via 3',5'-Cyclic AMP.
- Grm2 group activates Gng5c group (Gng5c, Gng14, Gm3785, Gnai1, Gnai2, Gnai3, Gnao1, Gnb1, Gnb2, Gnb3, Gnb4, Gnb5, Gngt1, Gng10, Gng12, Gng2, Gng3, Gng4, Gng5, Gng7, Gng8, Gngt2, Gng13, Gng11).
- Gng5c group inhibits Adcy3 group (Adcy4, Adcy3, Adcy6, Adcy7, Adcy8, Adcy9, Gabrr1, Gabrr2, Adcy2, Adcy5, Gabrr3, Adcy1).
- Calcium cation/Sodium cation is linked to Grin1 group (relation type not given).
- Sodium cation is linked to Gria1 group (relation type not given).
- L-Adrenaline/L-Noradrenaline is linked to Adra1b/Adra1a/Adra1d, Adrb1/Adrb2, Adra2a/Adra2b/Adra2c and Slc6a2 (relation type not given).
- Adra1b/Adra1a/Adra1d activates Gna11/Gnaq.
- Gna11/Gnaq activates Plcb1 group.
- Adra2a/Adra2b/Adra2c activates Gng5c group.
- Gng5c group inhibits Adcy4 group.
- Adrb1/Adrb2 activates Gnas.
- L-Adrenaline/L-Noradrenaline is linked to Slc18a1/Slc18a2 (relation type not given).
- Sodium cation/Calcium cation is linked to Grik4 group (relation type not given).
- L-Glutamate is linked to Slc17a6/Slc17a8/Slc17a7 (relation type not given).
- Histamine is linked to Hrh1, Hrh2 and Hrh3 (relation type not given).
- Hrh3 activates Gng5c group.
- Hrh2 activates Gnas.
- Hrh1 activates Gna11/Gnaq.
- Histamine is linked to Slc18a1/Slc18a2 (relation type not given).
- 4-Aminobutanoate is linked to Gabbr2/Gabbr1, Gabra5 group (Gabra5, Gabra1, Gabra2, Gabra3, Gabra4, Gabra6, Gabrb1, Gabrb2, Gabrb3, Gabrd, Gabre, Gabrg1, Gabrg2, Gabrg3, Gabrr1, Gabrr2, Gabrp, Gabrr3, Gabrq) and Slc6a12 group (Slc6a12, Slc6a13, Slc6a1, Slc6a11) (relation type not given).
- Gabbr2/Gabbr1 activates Gng5c group.
- Glycine is linked to Glra3/Glra1/Glrb and Slc6a5/Slc6a9 (relation type not given).
- Cl- is linked to Glra3/Glra1/Glrb (relation type not given).
- 4-Aminobutanoate is linked to Slc32a1 (relation type not given).
- ATP/ADP/UTP is linked to P2ry1 group (P2ry1, P2ry2, P2ry6, P2ry4) (relation type not given).
- P2ry1 group activates Gna11/Gnaq.
- Acetylcholine is linked to Chrm1/Chrm3/Chrm5, Chrm4/Chrm2 and Chrnb4 group (Chrnb4, Chrna3, Chrna4, Chrna6, Chrna7, Chrnb2) (relation type not given).
- Chrm4/Chrm2 activates Gng5c group.
- Chrm1/Chrm3/Chrm5 activates Gna11/Gnaq.
- Glycine is linked to Slc32a1 (relation type not given).
- ADP/UDP-glucose is linked to P2ry14/P2ry12/P2ry13 (relation type not given).
- P2ry14/P2ry12/P2ry13 activates Gng5c group.
- ATP is linked to P2rx1 group (P2rx1, P2rx4, P2rx6, P2rx3, P2rx2, P2rx5) (relation type not given).
- ATP is linked to Adora1/Adora3 (relation type not given).
- Adora1/Adora3 activates Gnas.
- Adenosine is linked to Adora2a/Adora2b (relation type not given).
- Adora2a/Adora2b activates Gng5c group.
- Sodium cation/Calcium cation is linked to P2rx1 group (relation type not given).
- Ache is linked to Chat via Choline.
- Chat is linked to Slc18a3 via Acetylcholine.
- Sodium cation/Calcium cation is linked to Chrnb4 group (relation type not given).
- Pomc activates Mc3r/Mc4r.
- Mc3r/Mc4r activates Gnas.
- ATP is linked to Slc17a9 (relation type not given).
- Dopamine is linked to Drd1, Drd5, Drd2/Drd3/Drd4 and Slc6a3 (relation type not given).
- Drd1 activates Gnaq.
- Drd2/Drd3/Drd4 activates Gng5c group.
- Gng5c group inhibits Adcy5.
- Drd5 activates Gnal/Gnas.
- Gnal/Gnas activates Adcy5.
- Adcy5 is linked to Prkaca/Prkacb via 3',5'-Cyclic AMP.
- Dopamine is linked to Slc18a1/Slc18a2 (relation type not given).
- Agrp inhibits Mc3r/Mc4r.
- Pomc activates Oprd1 group (Oprd1, Oprk1, Oprl1, Oprm1, Ogfrl1, Ogfr).
- Oprd1 group activates Gng5c group.
- Pdyn activates Oprd1 group.
- Penk activates Oprd1 group.
- Pnoc activates Oprd1 group.
- Tac1/Tac4 activates Tacr1.
- Tacr1 activates Gna11/Gnaq.
- Serotonin is linked to Htr2a/Htr2b/Htr2c, Htr4/Htr6/Htr7, Htr1a group (Htr1a, Htr1b, Htr1d, Htr1f, Htr5a, Htr5b), Htr3a/Htr3b and Slc6a4 (relation type not given).
- Htr1a group activates Gng5c group.
- Htr4/Htr6/Htr7 activates Gnas.
- Htr2a/Htr2b/Htr2c activates Gna11/Gnaq.
- Tac1 activates Tacr2.
- Tacr2 activates Gna11/Gnaq.
- Tac2 activates Tacr3.
- Tacr3 activates Gna11/Gnaq.
- Sodium cation is linked to Htr3a/Htr3b (relation type not given).
- Serotonin is linked to Slc18a1/Slc18a2 (relation type not given).

Genes
- Gng5c (100043318): G protein subunit gamma 5C [K04542]
- Gng14 (100503710): putative guanine nucleotide-binding protein G(I)/G(S)/G(O) subunit gamma-14 [K04347]
- Gm3785 (102633809): guanine nucleotide-binding protein G(I)/G(S)/G(O) subunit gamma-5 [K04542]
- Adcy4 (104110): adenylate cyclase type 4 [K08044; EC 4.6.1.1]
- Adcy3 (104111): adenylate cyclase type 3 isoform 1 [K08043; EC 4.6.1.1]
- Slc6a5 (104245): sodium- and chloride-dependent glycine transporter 2 isoform a [K05038]
- Chrnb4 (108015): neuronal acetylcholine receptor subunit beta-4 precursor [K04815]
- Grm2 (108068): metabotropic glutamate receptor 2 precursor [K04605]
- Grm3 (108069): metabotropic glutamate receptor 3 precursor [K04606]
- Grm5 (108071): metabotropic glutamate receptor 5 isoform b precursor [K04604]
- Grm6 (108072): metabotropic glutamate receptor 6 precursor [K04608]
- Grm7 (108073): metabotropic glutamate receptor 7 isoform 1 precursor [K04609]
- Glra3 (110304): glycine receptor subunit alpha-3 isoform 1 precursor [K05195]
- Grik4 (110637): glutamate receptor ionotropic, kainate 4 precursor [K05204]
- Chrna3 (110834): neuronal acetylcholine receptor subunit alpha-3 precursor [K04805]
- Slc18a1 (110877): chromaffin granule amine transporter [K08155]
- Gabra5 (110886): gamma-aminobutyric acid receptor subunit alpha-5 precursor [K05175]
- Ache (11423): acetylcholinesterase precursor [K01049; EC 3.1.1.7]
- Chrna4 (11438): neuronal acetylcholine receptor subunit alpha-4 isoform 1 precursor [K04806]
- Chrna6 (11440): neuronal acetylcholine receptor subunit alpha-6 precursor [K04808]
- Chrna7 (11441): neuronal acetylcholine receptor subunit alpha-7 precursor [K04809]
- Chrnb2 (11444): neuronal acetylcholine receptor subunit beta-2 precursor [K04813]
- Adcy6 (11512): adenylate cyclase type 6 isoform 2 [K08046; EC 4.6.1.1]
- Adcy7 (11513): adenylate cyclase type 7 [K08047; EC 4.6.1.1]
- Adcy8 (11514): adenylate cyclase type 8 isoform 1 [K08048; EC 4.6.1.1]
- Adcy9 (11515): adenylate cyclase type 9 isoform 1 [K08049; EC 4.6.1.1]
- Adora1 (11539): adenosine receptor A1 isoform a [K04265]
- Adora2a (11540): adenosine receptor A2a [K04266]
- Adora2b (11541): adenosine receptor A2b [K04267]
- Adora3 (11542): adenosine receptor A3 [K04268]
- Adra1b (11548): alpha-1B adrenergic receptor [K04136]
- Adra1a (11549): alpha-1A adrenergic receptor isoform 1 [K04135]
- Adra1d (11550): alpha-1D adrenergic receptor [K04137]
- Adra2a (11551): alpha-2A adrenergic receptor [K04138]
- Adra2b (11552): alpha-2B adrenergic receptor [K04139]
- Adra2c (11553): alpha-2C adrenergic receptor [K04140]
- Adrb1 (11554): beta-1 adrenergic receptor [K04141]
- Adrb2 (11555): beta-2 adrenergic receptor [K04142]
- Agrp (11604): agouti-related protein precursor [K05231]
- Chat (12647): choline O-acetyltransferase [K00623; EC 2.3.1.6]
- Chrm1 (12669): muscarinic acetylcholine receptor M1 [K04129]
- Chrm3 (12671): muscarinic acetylcholine receptor M3 [K04131]
- Chrm4 (12672): muscarinic acetylcholine receptor M4 [K04132]
- Slc6a3 (13162): sodium-dependent dopamine transporter [K05036]
- Drd1 (13488): D(1A) dopamine receptor [K04144]
- Drd2 (13489): D(2) dopamine receptor isoform 1 [K04145]
- Drd3 (13490): D(3) dopamine receptor [K04146]
- Drd4 (13491): D(4) dopamine receptor isoform 1 [K04147]
- Drd5 (13492): D(1B) dopamine receptor [K05840]
- P2ry14 (140795): P2Y purinoceptor 14 isoform a [K04299]
- Slc17a6 (140919): vesicular glutamate transporter 2 isoform 2 [K12302]
- Gabra1 (14394): gamma-aminobutyric acid receptor subunit alpha-1 precursor [K05175]
- Gabra2 (14395): gamma-aminobutyric acid receptor subunit alpha-2 precursor [K05175]
- Gabra3 (14396): gamma-aminobutyric acid receptor subunit alpha-3 isoform 1 precursor [K05175]
- Gabra4 (14397): gamma-aminobutyric acid receptor subunit alpha-4 isoform 2 precursor [K05175]
- Gabra6 (14399): gamma-aminobutyric acid receptor subunit alpha-6 isoform 1 precursor [K05175]
- Gabrb1 (14400): gamma-aminobutyric acid receptor subunit beta-1 isoform 1 precursor [K05181]
- Gabrb2 (14401): gamma-aminobutyric acid receptor subunit beta-2 isoform 1 precursor [K05181]
- Gabrb3 (14402): gamma-aminobutyric acid receptor subunit beta-3 isoform a precursor [K05181]
- Gabrd (14403): gamma-aminobutyric acid receptor subunit delta isoform 1 precursor [K05184]
- Gabre (14404): gamma-aminobutyric acid receptor subunit epsilon precursor [K05185]
- Gabrg1 (14405): gamma-aminobutyric acid receptor subunit gamma-1 isoform 1 precursor [K05186]
- Gabrg2 (14406): gamma-aminobutyric acid receptor subunit gamma-2 isoform 1 precursor [K05186]
- Gabrg3 (14407): gamma-aminobutyric acid receptor subunit gamma-3 precursor [K05186]
- Gabrr1 (14408): gamma-aminobutyric acid receptor subunit rho-1 precursor [K05190]
- Gabrr2 (14409): gamma-aminobutyric acid receptor subunit rho-2 isoform 2 [K05190]
- Slc6a12 (14411): sodium- and chloride-dependent betaine transporter isoform 2 [K05045]
- Slc6a13 (14412): sodium- and chloride-dependent GABA transporter 2 isoform a [K05046]
- Glra1 (14654): glycine receptor subunit alpha-1 isoform 1 precursor [K05193]
- Glrb (14658): glycine receptor subunit beta isoform 4 precursor [K05196]
- Slc6a9 (14664): sodium- and chloride-dependent glycine transporter 1 isoform 2 [K05038]
- Gna11 (14672): guanine nucleotide-binding protein subunit alpha-11 [K04635]
- Gnai1 (14677): guanine nucleotide-binding protein G(i) subunit alpha-1 [K04630]
- Gnai2 (14678): guanine nucleotide-binding protein G(i) subunit alpha-2 [K04630]
- Gnai3 (14679): guanine nucleotide-binding protein G(i) subunit alpha-3 [K04630]
- Gnal (14680): guanine nucleotide-binding protein G(olf) subunit alpha isoform 1 [K04633]
- Gnao1 (14681): guanine nucleotide-binding protein G(o) subunit alpha isoform B [K04534]
- Gnaq (14682): guanine nucleotide-binding protein G(q) subunit alpha [K04634]
- Gnas (14683): protein GNAS isoform XLas [K04632]
- Gnb1 (14688): guanine nucleotide-binding protein G(I)/G(S)/G(T) subunit beta-1 [K04536]
- Gnb2 (14693): guanine nucleotide-binding protein G(I)/G(S)/G(T) subunit beta-2 [K04537]
- Gnb3 (14695): guanine nucleotide-binding protein G(I)/G(S)/G(T) subunit beta-3 [K07825]
- Gnb4 (14696): guanine nucleotide-binding protein subunit beta-4 isoform 1 [K04538]
- Gnb5 (14697): guanine nucleotide-binding protein subunit beta-5 isoform 1 [K04539]
- Gngt1 (14699): guanine nucleotide-binding protein G(T) subunit gamma-T1 [K04548]
- Gng10 (14700): guanine nucleotide-binding protein G(I)/G(S)/G(O) subunit gamma-10 [K04545]
- Gng12 (14701): guanine nucleotide-binding protein G(I)/G(S)/G(O) subunit gamma-12 [K04347]
- Gng2 (14702): guanine nucleotide-binding protein G(I)/G(S)/G(O) subunit gamma-2 [K07826]
- Gng3 (14704): guanine nucleotide-binding protein G(I)/G(S)/G(O) subunit gamma-3 [K04540]
- Gng4 (14706): guanine nucleotide-binding protein G(I)/G(S)/G(O) subunit gamma-4 precursor [K04541]
- Gng5 (14707): guanine nucleotide-binding protein G(I)/G(S)/G(O) subunit gamma-5 [K04542]
- Gng7 (14708): guanine nucleotide-binding protein G(I)/G(S)/G(O) subunit gamma-7 [K04543]
- Gng8 (14709): guanine nucleotide-binding protein G(I)/G(S)/G(O) subunit gamma-8 [K04544]
- Gngt2 (14710): guanine nucleotide-binding protein G(I)/G(S)/G(O) subunit gamma-T2 [K04549]
- Gria1 (14799): glutamate receptor 1 isoform 1 precursor [K05197]
- Gria2 (14800): glutamate receptor 2 isoform 1 precursor [K05198]
- Gria4 (14802): glutamate receptor 4 isoform 2 precursor [K05200]
- Grik1 (14805): glutamate receptor ionotropic, kainate 1 isoform c [K05201]
- Grik2 (14806): glutamate receptor ionotropic, kainate 2 isoform 1 precursor [K05202]
- Grik3 (14807): glutamate receptor ionotropic, kainate 3 precursor [K05203]
- Grik5 (14809): glutamate receptor ionotropic, kainate 5 isoform 1 precursor [K05205]
- Grin1 (14810): glutamate receptor ionotropic, NMDA 1 isoform 1 precursor [K05208]
- Grin2a (14811): glutamate receptor ionotropic, NMDA 2A precursor [K05209]
- Grin2b (14812): glutamate receptor ionotropic, NMDA 2B precursor [K05210]
- Grin2c (14813): glutamate receptor ionotropic, NMDA 2C precursor [K05211]
- Grin2d (14814): glutamate receptor ionotropic, NMDA 2D precursor [K05212]
- Grm1 (14816): metabotropic glutamate receptor 1 isoform alpha precursor [K04603]
- Grm8 (14823): metabotropic glutamate receptor 8 isoform 2 precursor [K04610]
- Hrh1 (15465): histamine H1 receptor [K04149]
- Hrh2 (15466): histamine H2 receptor isoform 1 [K04150]
- Htr1a (15550): 5-hydroxytryptamine receptor 1A [K04153]
- Htr1b (15551): 5-hydroxytryptamine receptor 1B [K04153]
- Htr1d (15552): 5-hydroxytryptamine receptor 1D [K04153]
- Htr1f (15557): 5-hydroxytryptamine receptor 1F [K04153]
- Htr2a (15558): 5-hydroxytryptamine receptor 2A [K04157]
- Htr2b (15559): 5-hydroxytryptamine receptor 2B [K04157]
- Htr2c (15560): 5-hydroxytryptamine receptor 2C isoform 1 precursor [K04157]
- Htr3a (15561): 5-hydroxytryptamine receptor 3A isoform 1 precursor [K04819]
- Htr4 (15562): 5-hydroxytryptamine receptor 4 isoform 1 [K04160]
- Htr5a (15563): 5-hydroxytryptamine receptor 5A isoform 1 [K04161]
- Htr5b (15564): 5-hydroxytryptamine receptor 5B [K04161]
- Htr6 (15565): 5-hydroxytryptamine receptor 6 [K04162]
- Htr7 (15566): 5-hydroxytryptamine receptor 7 isoform 1 [K04163]
- Slc6a4 (15567): sodium-dependent serotonin transporter [K05037]
- Grin3b (170483): glutamate receptor ionotropic, NMDA 3B precursor [K05214]
- Mc3r (17201): melanocortin receptor 3 [K04201]
- Mc4r (17202): melanocortin receptor 4 [K04202]
- Pnoc (18155): prepronociceptin isoform 1 preproprotein [K25696]
- Oprd1 (18386): delta-type opioid receptor [K04213]
- Oprk1 (18387): kappa-type opioid receptor isoform 1 [K04214]
- Oprl1 (18389): nociceptin receptor isoform 1 [K04216]
- Oprm1 (18390): mu-type opioid receptor isoform MOR-1 [K04215]
- P2rx1 (18436): P2X purinoceptor 1 [K05215]
- P2rx4 (18438): P2X purinoceptor 4 isoform 2 [K05218]
- P2rx6 (18440): P2X purinoceptor 6 isoform 1 [K05221]
- P2ry1 (18441): P2Y purinoceptor 1 [K04270]
- P2ry2 (18442): P2Y purinoceptor 2 [K04269]
- Pdyn (18610): proenkephalin-B preproprotein [K15840]
- Penk (18619): proenkephalin-A precursor [K18832]
- Prkaca (18747): cAMP-dependent protein kinase catalytic subunit alpha isoform 1 [K04345; EC 2.7.11.11]
- Prkacb (18749): cAMP-dependent protein kinase catalytic subunit beta isoform 1 [K04345; EC 2.7.11.11]
- Prkca (18750): protein kinase C alpha type [K02677; EC 2.7.11.13]
- Prkcb (18751): protein kinase C beta type isoform 2 [K02677, K19662; EC 2.7.11.13, 2.7.11.13]
- Prkcg (18752): protein kinase C gamma type isoform 1 [K19663; EC 2.7.11.13]
- Plcb1 (18795): 1-phosphatidylinositol 4,5-bisphosphate phosphodiesterase beta-1 isoform 1 [K05858; EC 3.1.4.11]
- Plcb2 (18796): 1-phosphatidylinositol 4,5-bisphosphate phosphodiesterase beta-2 isoform a [K05858; EC 3.1.4.11]
- Plcb3 (18797): 1-phosphatidylinositol 4,5-bisphosphate phosphodiesterase beta-3 isoform a [K05858; EC 3.1.4.11]
- Plcb4 (18798): 1-phosphatidylinositol 4,5-bisphosphate phosphodiesterase beta-4 isoform a [K05858; EC 3.1.4.11]
- Pomc (18976): pro-opiomelanocortin preproprotein [K05228]
- Slc18a3 (20508): vesicular acetylcholine transporter [K14636]
- Slc1a1 (20510): excitatory amino acid transporter 3 [K05612]
- Slc1a2 (20511): excitatory amino acid transporter 2 isoform 1 [K05613]
- Slc1a3 (20512): excitatory amino acid transporter 1 [K05614]
- Slc1a6 (20513): excitatory amino acid transporter 4 [K05617]
- Slc6a2 (20538): sodium-dependent noradrenaline transporter [K05035]
- Adcy2 (210044): adenylate cyclase type 2 [K08042; EC 4.6.1.1]
- Tac1 (21333): protachykinin-1 isoform 1 precursor [K05239]
- Tac2 (21334): tachykinin-3 preproprotein [K05240]
- Tacr1 (21336): substance-P receptor [K04222]
- Tacr2 (21337): substance-K receptor [K04223]
- Tacr3 (21338): neuromedin-K receptor [K04224]
- Chrm5 (213788): muscarinic acetylcholine receptor M5 [K04133]
- Slc18a2 (214084): synaptic vesicular amine transporter [K08155]
- Slc17a8 (216227): vesicular glutamate transporter 3 isoform 1 [K12302]
- Gabrp (216643): gamma-aminobutyric acid receptor subunit pi precursor [K05189]
- Slc32a1 (22348): vesicular inhibitory amino acid transporter [K15015]
- Adcy5 (224129): adenylate cyclase type 5 isoform 1 [K08045; EC 4.6.1.1]
- P2rx3 (228139): P2X purinoceptor 3 [K05217]
- Slc17a9 (228993): voltage-gated purine nucleotide uniporter SLC17A9 [K12303]
- P2rx2 (231602): P2X purinoceptor 2 isoform a [K05216]
- Slc6a1 (232333): sodium- and chloride-dependent GABA transporter 1 [K05034]
- P2ry6 (233571): P2Y purinoceptor 6 [K04272]
- Gabbr2 (242425): gamma-aminobutyric acid type B receptor subunit 2 precursor [K04615]
- Grin3a (242443): glutamate receptor ionotropic, NMDA 3A isoform 1 precursor [K05213]
- Slc1a7 (242607): excitatory amino acid transporter 5 [K05618]
- Slc6a11 (243616): sodium- and chloride-dependent GABA transporter 3 [K05044]
- Chrm2 (243764): muscarinic acetylcholine receptor M2 [K04130]
- Grm4 (268934): metabotropic glutamate receptor 4 isoform 2 precursor [K04607]
- Gabrr3 (328699): gamma-aminobutyric acid receptor subunit rho-3 precursor [K05190]
- Adcy1 (432530): adenylate cyclase type 1 [K08041; EC 4.6.1.1]
- Gria3 (53623): glutamate receptor 3 isoform a precursor [K05199]
- Gabbr1 (54393): gamma-aminobutyric acid type B receptor subunit 1 isoform 1 precursor [K04615]
- Htr3b (57014): 5-hydroxytryptamine receptor 3B precursor [K04819]
- Gabrq (57249): gamma-aminobutyric acid receptor subunit theta isoform b precursor [K05192]
- P2ry4 (57385): P2Y purinoceptor 4 [K04271]
- Slc5a7 (63993): high affinity choline transporter 1 [K14387]
- Gng13 (64337): guanine nucleotide-binding protein G(I)/G(S)/G(O) subunit gamma-13 [K04547]
- Gng11 (66066): guanine nucleotide-binding protein G(I)/G(S)/G(O) subunit gamma-11 [K04546]
- Ogfrl1 (70155): opioid growth factor receptor-like protein 1 isoform 2 [K27951]
- P2ry12 (70839): P2Y purinoceptor 12 [K04298]
- Ogfr (72075): opioid growth factor receptor [K27951]
- Slc17a7 (72961): vesicular glutamate transporter 1 [K12302]
- P2ry13 (74191): P2Y purinoceptor 13 [K08388]
- Tac4 (93670): tachykinin-4 preproprotein [K05241]
- P2rx5 (94045): P2X purinoceptor 5 isoform 1 [K05219]
- Hrh3 (99296): histamine H3 receptor isoform 1 [K04151]
